Propanoate degradation in Haloactinopolyspora alba

Class: Organic acid metabolism. Proteins placed by automatic annotation (unreviewed entries).

Member: aconitate hydratase (EC 4.2.1.3). Genes: CLV30_107219 (A0A2P8E2N7)
  citrate = D-threo-isocitrate [RHEA:10336]
Member: 3-isopropylmalate dehydratase (EC 4.2.1.33). Genes: leuC (CLV30_10364, A0A2P8E8W7)
  (2R,3S)-3-isopropylmalate = (2S)-2-isopropylmalate [RHEA:32287]
